Organism: Oryza sativa ssp. japonica
Source: MapMan bin assignment (PLAZA 5.0)

Endonuclease (1):
- LOC4340269 (fanconi-associated nuclease 1 homolog)

Formation factor (1):
LOC4342426

Crosslink repair helicase (2):
LOC4328050, LOC9271765

MapMan bin: Cell cycle organisation > mitosis and meiosis > meiotic recombination > meiotic crossover > class II interference-insensitive crossover pathway > MUS81-independent pathway
Identifier: 13.3.5.5.2.2
Parent bin: Cell cycle organisation > mitosis and meiosis > meiotic recombination > meiotic crossover > class II interference-insensitive crossover pathway
Child terms with annotated genes: Cell cycle organisation > mitosis and meiosis > meiotic recombination > meiotic crossover > class II interference-insensitive crossover pathway > MUS81-independent pathway > endonuclease (FAN1) (1); Cell cycle organisation > mitosis and meiosis > meiotic recombination > meiotic crossover > class II interference-insensitive crossover pathway > MUS81-independent pathway > meiotic crossover formation factor (FANCD2) (1); Cell cycle organisation > mitosis and meiosis > meiotic recombination > meiotic crossover > class II interference-insensitive crossover pathway > MUS81-independent pathway > crosslink repair helicase (HRQ1) (2)
